A KEGG organism pathway
Organism: Corynebacterium xerosis (Prokaryotes > Bacteria > Actinomycetota > Corynebacterium)
Genes are placed on KEGG's reference pathway by orthology. The organism may not use every step.

Reactions:
- UDP-N-acetyl-alpha-D-glucosamine => UDP-N-acetyl-3-(1-carboxyvinyl)-D-glucosamine. Phosphoenolpyruvate + UDP-N-acetyl-alpha-D-glucosamine <=> UDP-N-acetyl-3-(1-carboxyvinyl)-D-glucosamine + Orthophosphate (R00660, EC 2.5.1.7). Catalysed by UDP-N-acetylglucosamine 1-carboxyvinyltransferase: murA (FOB82_03380).
- UDP-N-acetyl-3-(1-carboxyvinyl)-D-glucosamine => UDP-N-acetylmuramate. UDP-N-acetylmuramate + NAD+ <=> UDP-N-acetyl-3-(1-carboxyvinyl)-D-glucosamine + NADH + H+ (R03191, EC 1.3.1.98). Catalysed by UDP-N-acetylmuramate dehydrogenase: FOB82_06850.
- UDP-N-acetylmuramate => UDP-N-acetylmuramoyl-L-alanine. ATP + UDP-N-acetylmuramate + L-Alanine <=> ADP + Orthophosphate + UDP-N-acetylmuramoyl-L-alanine (R03193, EC 6.3.2.8). Catalysed by UDP-N-acetylmuramate--alanine ligase: FOB82_00690.
- UDP-N-acetylmuramoyl-L-alanine => UDP-N-acetylmuramoyl-L-alanyl-D-glutamate. ATP + UDP-N-acetylmuramoyl-L-alanine + D-Glutamate <=> ADP + Orthophosphate + UDP-N-acetylmuramoyl-L-alanyl-D-glutamate (R02783, EC 6.3.2.9). Catalysed by UDP-N-acetylmuramoylalanine--D-glutamate ligase: FOB82_00705.
- UDP-N-acetylmuramoyl-L-alanyl-gamma-D-glutamyl-L-lysine + D-Alanyl-D-alanine => UDPMurNAc(oyl-L-Ala-D-gamma-Glu-L-Lys-D-Ala-D-Ala). ATP + UDP-N-acetylmuramoyl-L-alanyl-gamma-D-glutamyl-L-lysine + D-Alanyl-D-alanine <=> ADP + Orthophosphate + UDPMurNAc(oyl-L-Ala-D-gamma-Glu-L-Lys-D-Ala-D-Ala) (R04573, EC 6.3.2.10). Catalysed by UDP-N-acetylmuramoyl-tripeptide--D-alanyl-D-alanine ligase: murF (FOB82_00715).
- UDPMurNAc(oyl-L-Ala-D-gamma-Glu-L-Lys-D-Ala-D-Ala) + di-trans,poly-cis-Undecaprenyl phosphate => MurAc(oyl-L-Ala-D-gamma-Glu-L-Lys-D-Ala-D-Ala)-diphospho-undecaprenol. UDPMurNAc(oyl-L-Ala-D-gamma-Glu-L-Lys-D-Ala-D-Ala) + di-trans,poly-cis-Undecaprenyl phosphate <=> UMP + MurAc(oyl-L-Ala-D-gamma-Glu-L-Lys-D-Ala-D-Ala)-diphospho-undecaprenol (R05629, EC 2.7.8.13). Catalysed by phospho-N-acetylmuramoyl-pentapeptide-transferase: FOB82_00710.
- MurAc(oyl-L-Ala-D-gamma-Glu-L-Lys-D-Ala-D-Ala)-diphospho-undecaprenol => Undecaprenyl-diphospho-N-acetylmuramoyl-(N-acetylglucosamine)-L-alanyl-gamma-D-glutamyl-L-lysyl-D-alanyl-D-alanine. MurAc(oyl-L-Ala-D-gamma-Glu-L-Lys-D-Ala-D-Ala)-diphospho-undecaprenol + UDP-N-acetyl-alpha-D-glucosamine <=> Undecaprenyl-diphospho-N-acetylmuramoyl-(N-acetylglucosamine)-L-alanyl-gamma-D-glutamyl-L-lysyl-D-alanyl-D-alanine + UDP (R05662, EC 2.4.1.227). Catalysed by UDP-N-acetylglucosamine--N-acetylmuramyl-(pentapeptide) pyrophosphoryl-undecaprenol N-acetylglucosamine transferase: FOB82_00695.
- Undecaprenyl-diphospho-N-acetylmuramoyl-(N-acetylglucosamine)-L-alanyl-gamma-D-glutamyl-L-lysyl-D-alanyl-D-alanine => Undecaprenyl-diphospho-N-acetylmuramoyl-(N-acetylglucosamine)-L-alanyl-D-isoglutaminyl-L-lysyl-D-alanyl-D-alanine. ATP + Undecaprenyl-diphospho-N-acetylmuramoyl-(N-acetylglucosamine)-L-alanyl-gamma-D-glutamyl-L-lysyl-D-alanyl-D-alanine + Ammonia <=> ADP + Orthophosphate + Undecaprenyl-diphospho-N-acetylmuramoyl-(N-acetylglucosamine)-L-alanyl-D-isoglutaminyl-L-lysyl-D-alanyl-D-alanine (R05030, EC 6.3.5.13). Catalysed by lipid II isoglutaminyl synthase (glutamine-hydrolysing): FOB82_06415; lipid II isoglutaminyl synthase (glutamine-hydrolysing): FOB82_06420.
- UDP-N-acetylmuramoyl-L-alanyl-D-glutamate => UDP-N-acetylmuramoyl-L-alanyl-gamma-D-glutamyl-meso-2,6-diaminopimelate. ATP + UDP-N-acetylmuramoyl-L-alanyl-D-glutamate + meso-2,6-Diaminoheptanedioate <=> ADP + Orthophosphate + UDP-N-acetylmuramoyl-L-alanyl-gamma-D-glutamyl-meso-2,6-diaminopimelate (R02788, EC 6.3.2.13). Catalysed by UDP-N-acetylmuramoyl-L-alanyl-D-glutamate--2,6-diaminopimelate ligase: FOB82_00720.
- UDP-N-acetylmuramoyl-L-alanyl-gamma-D-glutamyl-meso-2,6-diaminopimelate + D-Alanyl-D-alanine => UDP-N-acetylmuramoyl-L-alanyl-D-glutamyl-6-carboxy-L-lysyl-D-alanyl-D-alanine. ATP + UDP-N-acetylmuramoyl-L-alanyl-gamma-D-glutamyl-meso-2,6-diaminopimelate + D-Alanyl-D-alanine <=> ADP + Orthophosphate + UDP-N-acetylmuramoyl-L-alanyl-D-glutamyl-6-carboxy-L-lysyl-D-alanyl-D-alanine (R04617, EC 6.3.2.10). Catalysed by UDP-N-acetylmuramoyl-tripeptide--D-alanyl-D-alanine ligase: murF.
- UDP-N-acetylmuramoyl-L-alanyl-D-glutamyl-6-carboxy-L-lysyl-D-alanyl-D-alanine + di-trans,poly-cis-Undecaprenyl phosphate => Undecaprenyl-diphospho-N-acetylmuramoyl-L-alanyl-D-glutamyl-meso-2,6-diaminopimeloyl-D-alanyl-D-alanine. UDP-N-acetylmuramoyl-L-alanyl-D-glutamyl-6-carboxy-L-lysyl-D-alanyl-D-alanine + di-trans,poly-cis-Undecaprenyl phosphate <=> UMP + Undecaprenyl-diphospho-N-acetylmuramoyl-L-alanyl-D-glutamyl-meso-2,6-diaminopimeloyl-D-alanyl-D-alanine (R05630, EC 2.7.8.13). Catalysed by phospho-N-acetylmuramoyl-pentapeptide-transferase: FOB82_00710.
- Undecaprenyl-diphospho-N-acetylmuramoyl-L-alanyl-D-glutamyl-meso-2,6-diaminopimeloyl-D-alanyl-D-alanine => Undecaprenyl-diphospho-N-acetylmuramoyl-(N-acetylglucosamine)-L-alanyl-D-glutamyl-meso-2,6-diaminopimeloyl-D-alanyl-D-alanine. Undecaprenyl-diphospho-N-acetylmuramoyl-L-alanyl-D-glutamyl-meso-2,6-diaminopimeloyl-D-alanyl-D-alanine + UDP-N-acetyl-alpha-D-glucosamine <=> Undecaprenyl-diphospho-N-acetylmuramoyl-(N-acetylglucosamine)-L-alanyl-D-glutamyl-meso-2,6-diaminopimeloyl-D-alanyl-D-alanine + UDP (R05032, EC 2.4.1.227). Catalysed by UDP-N-acetylglucosamine--N-acetylmuramyl-(pentapeptide) pyrophosphoryl-undecaprenol N-acetylglucosamine transferase: FOB82_00695.
- UDP-N-acetyl-3-(1-carboxyvinyl)-D-glucosamine => UDP-N-acetylmuramate. UDP-N-acetylmuramate + NADP+ <=> UDP-N-acetyl-3-(1-carboxyvinyl)-D-glucosamine + NADPH + H+ (R03192, EC 1.3.1.98). Catalysed by UDP-N-acetylmuramate dehydrogenase: FOB82_06850.
- D-Alanine <=> D-Alanyl-D-alanine. ATP + 2 D-Alanine <=> ADP + Orthophosphate + D-Alanyl-D-alanine (R01150, EC 6.3.2.4). Catalysed by D-alanine-D-alanine ligase: FOB82_10350.
- trans,trans-Farnesyl diphosphate => di-trans,poly-cis-Undecaprenyl diphosphate. trans,trans-Farnesyl diphosphate + 8 Isopentenyl diphosphate <=> di-trans,poly-cis-Undecaprenyl diphosphate + 8 Diphosphate (R06447, EC 2.5.1.31). Catalysed by undecaprenyl diphosphate synthase: FOB82_01370.
- di-trans,poly-cis-Undecaprenyl diphosphate => di-trans,poly-cis-Undecaprenyl phosphate. di-trans,poly-cis-Undecaprenyl diphosphate + H2O <=> di-trans,poly-cis-Undecaprenyl phosphate + Orthophosphate (R05627, EC 3.6.1.27). Catalysed by undecaprenyl-diphosphatase: FOB82_12330.

Other genes on the map:
- ftsW (FOB82_00700): putative lipid II flippase FtsW [K03588; EC 2.4.99.28]
- FOB82_00725: cell division protein FtsI (penicillin-binding protein 3) [K03587; EC 3.4.16.4]
- dacB (FOB82_04175): D-alanyl-D-alanine carboxypeptidase/D-alanyl-D-alanine-endopeptidase [K07259; EC 3.4.16.4, 3.4.21.-]
- FOB82_05520: penicillin-binding protein A [K05364]
- FOB82_05525: peptidoglycan glycosyltransferase [K03588; EC 2.4.99.28]
- FOB82_07810: serine-type D-Ala-D-Ala carboxypeptidase (penicillin-binding protein 5/6) [K07258; EC 3.4.16.4]

Compounds on the reference map, across all species:
UDP-N-acetyl-alpha-D-glucosamine; D-Alanine; trans,trans-Farnesyl diphosphate; UDP-N-acetylmuramoyl-L-alanyl-D-glutamate; D-Alanyl-D-alanine; UDP-N-acetylmuramate; UDP-N-acetylmuramoyl-L-alanine; di-trans,poly-cis-Undecaprenyl diphosphate; UDP-N-acetyl-3-(1-carboxyvinyl)-D-glucosamine; UDPMurNAc(oyl-L-Ala-D-gamma-Glu-L-Lys-D-Ala-D-Ala); MurAc(oyl-L-Ala-D-gamma-Glu-L-Lys-D-Ala-D-Ala)-diphospho-undecaprenol; UDP-N-acetylmuramoyl-L-alanyl-gamma-D-glutamyl-meso-2,6-diaminopimelate; UDP-N-acetylmuramoyl-L-alanyl-D-glutamyl-6-carboxy-L-lysyl-D-alanyl-D-alanine; UDP-N-acetylmuramoyl-L-alanyl-gamma-D-glutamyl-L-lysine; Undecaprenyl-diphospho-N-acetylmuramoyl-(N-acetylglucosamine)-L-alanyl-gamma-D-glutamyl-L-lysyl-D-alanyl-D-alanine; Undecaprenyl-diphospho-N-acetylmuramoyl-(N-acetylglucosamine)-L-alanyl-D-isoglutaminyl-L-lysyl-D-alanyl-D-alanine; Undecaprenyl-diphospho-N-acetylmuramoyl-(N-acetylglucosamine)-L-alanyl-D-isoglutaminyl-L-lysyl-(glycyl)5-D-alanyl-D-alanine; Crosslinked peptidoglycan; Undecaprenyl-diphospho-N-acetylmuramoyl-L-alanyl-D-glutamyl-meso-2,6-diaminopimeloyl-D-alanyl-D-alanine; Undecaprenyl-diphospho-N-acetylmuramoyl-(N-acetylglucosamine)-L-alanyl-D-glutamyl-meso-2,6-diaminopimeloyl-D-alanyl-D-alanine; Undecaprenyl-diphospho-N-acetylmuramoyl-(N-acetylglucosamine)-L-alanyl-D-isoglutaminyl-L-lysyl-(glycyl)-D-alanyl-D-alanine; Undecaprenyl-diphospho-N-acetylmuramoyl-(N-acetylglucosamine)-L-alanyl-D-isoglutaminyl-L-lysyl-(glycyl)3-D-alanyl-D-alanine; Undecaprenyl-diphospho-N-acetylmuramoyl-(N-acetylglucosamine)-L-alanyl-gamma-D-glutamyl-L-lysyl-(L-alanyl-L-alanyl)-D-alanyl-D-alanine; Undecaprenyl-diphospho-N-acetylmuramoyl-(N-acetylglucosamine)-L-alanyl-gamma-D-glutamyl-L-lysyl-(L-alanyl)-D-alanyl-D-alanine; di-trans,poly-cis-Undecaprenyl phosphate; di-trans,poly-cis-Undecaprenol; UDP-N-acetyl-alpha-D-muramoyl-L-alanyl-L-glutamate

This pathway is Peptidoglycan biosynthesis - Corynebacterium xerosis.
KEGG pathway cxe00550
Class: Metabolism > Glycan biosynthesis and metabolism

Peptidoglycan is a macromolecule made of long aminosugar strands cross-linked by short peptides. It forms the cell wall in bacteria surrounding the cytoplasmic membrane. The glycan strands are typically comprised of repeating N-acetylglucosamine (GlcNAc) and N-acetylmuramic acid (MurNAc) disaccharides. Each MurNAc is linked to a peptide of three to five amino acid residues. Disaccharide subunits are first assembled on the cytoplasmic side of the bacterial membrane on a polyisoprenoid anchor (lipid I and II). Polymerization of disaccharide subunits by transglycosylases and cross-linking of glycan strands by transpeptidases occur on the other side of the membrane. Bacterial cell wall biosynthesis inhibitors form a major class of antibiotics.

Related pathways:
- D-Amino acid metabolism; Amino sugar and nucleotide sugar metabolism; Terpenoid backbone biosynthesis
